Non-phosphorylated Entner-Doudoroff pathway in Croceicoccus marinus E4A9

Genome GCF_001661675.2 (Alphaproteobacteria); 9 of 11 orthologous groups present.

- Gdh, Glucose 1-dehydrogenase (COG1063; EC 1.1.1.47): A9D14_RS16930 (WP_066850720.1, 395 aa), A9D14_RS19085 (WP_066850968.1, 357 aa)
- Gld, Glucose 1-dehydrogenase (COG2303; EC 1.1.5.9): A9D14_RS14040 (WP_066847660.1, 491 aa), A9D14_RS14445 (WP_066849409.1, 555 aa), A9D14_RS14620 (WP_232469050.1, 541 aa), A9D14_RS17280 (WP_066850596.1, 563 aa), A9D14_RS17945 (WP_066850786.1, 545 aa)
- Gnl, Gluconolactonase (COG3386; EC 3.1.1.17): A9D14_RS02910 (WP_066842803.1, 396 aa), A9D14_RS07130 (WP_066844580.1, 294 aa), A9D14_RS07895 (WP_232468466.1, 352 aa), A9D14_RS09770 (WP_083987830.1, 291 aa)
- GntF, Gluconate kinase (COG1070; EC 2.7.1.12): A9D14_RS01620 (WP_066842377.1, 483 aa)
- Gad, Gluconate dehydratase (COG4948; EC 4.2.1.39): A9D14_RS15845 (WP_066850079.1, 402 aa), A9D14_RS16830 (WP_066850482.1, 333 aa), A9D14_RS16895 (WP_066850718.1, 430 aa)
- CutA, Glyceraldehyde dehydrogenase large chain (COG1529; EC 1.2.99.8): A9D14_RS04365 (WP_066843252.1, 733 aa), A9D14_RS07075 (WP_066844542.1, 732 aa), A9D14_RS12570 (WP_066847001.1, 848 aa), A9D14_RS12975 (WP_066847178.1, 738 aa)
- CutB, Glyceraldehyde dehydrogenase medium chain (COG1319; EC 1.2.99.8): A9D14_RS04360 (WP_066843250.1, 321 aa), A9D14_RS07080 (WP_066844544.1, 329 aa), A9D14_RS12980 (WP_066847181.1, 330 aa)
- CutC, Glyceraldehyde dehydrogenase small chain (COG2080; EC 1.2.99.8): A9D14_RS04355 (WP_066848232.1, 224 aa), A9D14_RS07085 (WP_066844547.1, 166 aa), A9D14_RS12985 (WP_066847184.1, 209 aa), A9D14_RS14115 (WP_066847688.1, 187 aa)
- GckA, Glycerate 2-kinase (COG2379; EC 2.7.1.165): A9D14_RS16240 (WP_232468988.1, 419 aa)
Not found in this genome: GntK (COG3265), GarK (COG1929)
